Fructose and mannose metabolism in Nocardia pneumoniae NBRC 100136
Subsystem of EMBL GEMs Nocardia pneumoniae NBRC 100136, a genome-scale metabolic model of Nocardia pneumoniae NBRC 100136. It holds 3 reactions and 4 genes.
The model file names no subsystems; reactions are grouped by the subsystem or pathway that their identifiers have in BiGG, VMH, KEGG or MetaCyc, so a group may be only a fragment of its pathway.

- D-Fructose 1-phosphate <-> Dihydroxyacetone phosphate + D-Glyceraldehyde in the cytosol. D Fructose 1 phosphate D glyceraldehyde 3 phosphate lyase (EC 4.1.2.13), encoded by WP_040784077.1.
- GTP + H+ + D-Mannose 1-phosphate -> GDP-D-mannose + Diphosphate in the cytosol. Mannose 1 phosphate guanylyltransferase (EC 2.7.7.13), encoded by WP_040781878.1.
- Nicotinamide adenine dinucleotide + D-Sorbitol -> D-Fructose + H+ + Nicotinamide adenine dinucleotide - reduced in the cytosol. D sorbitol dehydrogenase  D fructose producing (EC 1.1.1.15), encoded by WP_040786794.1 or WP_040787060.1.